EMBL GEMs Sinomonas humi MUSC 117: Fatty acid synthesis
Organism: Sinomonas humi MUSC 117
4 reactions and 2 genes.
The model file names no subsystems; reactions are grouped by the subsystem or pathway that their identifiers have in BiGG, VMH, KEGG or MetaCyc, so a group may be only a fragment of its pathway.

1. Fatty acid biosynthesis (n-C16:0) (FASC160ACP)
   3 H+ + Malonyl-[acyl-carrier protein] + Myristoyl-ACP (n-C14:0ACP) + 2 NADPH => Acyl carrier protein + CO2 + H2O + 2 NADP+ + Palmitoyl-ACP (n-C16:0ACP)  (cytosol)

2. B-ketoacyl synthetase (octadecanoate) (KAS13), EC 2.3.1.41
   Acetyl-CoA + 23 H+ + 8 Malonyl-CoA + 16 NADPH => 8 CO2 + 9 CoA + 7 H2O + 16 NADP+ + Octadecanoate (n-C18:0)  (cytosol)
   Genes: WP_043122378.1 and WP_043127789.1

3. B-ketoacyl synthetase (n-C18:1) (KAS17)
   Acetyl-CoA + 22 H+ + 8 Malonyl-CoA + 15 NADPH => 8 CO2 + 9 CoA + 7 H2O + 15 NADP+ + Octadecenoate (n-C18:1)  (cytosol)
   Genes: WP_043122378.1 and WP_043127789.1

4. B-ketoacyl synthetase (n-C16:1) (KAS7)
   Acetyl-CoA + 19 H+ + 7 Malonyl-CoA + 13 NADPH => 7 CO2 + 8 CoA + 6 H2O + Hexadecenoate (n-C16:1) + 13 NADP+  (cytosol)
   Genes: WP_043122378.1 and WP_043127789.1